Disease: Marfanoid Hypermobility Syndrome
Species: Mus musculus
Database: Rat Genome Database disease ontology annotations
Identifier: DOID:9004097
Synonyms: Marfan syndrome type 1
Parent terms: is a Marfan syndrome; is a syndrome
Evidence codes: ISO sequence orthology

Genes annotated directly (5):
- Tgfbr1 (transforming growth factor, beta receptor I): ISO from ClinVar PMID:16596670
- Tgfbr2 (transforming growth factor, beta receptor II): ISO from ClinVar PMID:16791849
- Myh11 (myosin, heavy polypeptide 11, smooth muscle): ISO from ClinVar PMID:25741868
- Col9a1 (collagen, type IX, alpha 1): ISO from ClinVar PMID:25741868
- Fbn1 (fibrillin 1): ISO from ClinVar PMID:10189222; ISO from ClinVar PMID:34957211
